AGORA2 Oceanobacillus jeddahense S5: Folate metabolism
Organism: Oceanobacillus jeddahense S5
21 reactions and 18 genes.
Reactions are grouped by the subsystem they have in other AGORA2 strains.

1. 4-amino-4-deoxychorismate synthase, EC 2.6.1.85
   chorismate + L-glutamine → 4-amino-4-deoxychorismate + L-glutamate  (cytoplasm)
   Genes: BN986_RS23520 or BN986_RS21240 or BN986_RS20045 or BN986_RS21245

2. 4-aminobenzoate synthase, EC 4.1.3.38
   4-amino-4-deoxychorismate → 4-Aminobenzoate + proton + Pyruvate  (cytoplasm)
   Genes: BN986_RS21245

3. dihydropteroate synthase, EC 2.5.1.15
   2-Amino-4-hydroxy-6-hydroxymethyl-7,8-dihydropteridine + 4-Aminobenzoate → Dihydropteroate + Water  (cytoplasm)
   Genes: BN986_RS00080

4. dihydrofolate synthase, EC 6.3.2.12
   ATP + Dihydropteroate + L-glutamate → ADP + 7,8-Dihydrofolate + proton + hydrogenphosphate  (cytoplasm)
   Genes: BN986_RS15420 and BN986_RS15420

5. dihydrofolate reductase, EC 1.5.1.3
   7,8-Dihydrofolate + Nicotinamide adenine dinucleotide phosphate ⇌ Folate + Nicotinamide adenine dinucleotide phosphate - reduced  (cytoplasm)
   Genes: BN986_RS14460 or BN986_RS12355 or BN986_RS08700 or BN986_RS17405

6. Dihydrofolate Reductase, EC 1.5.1.3
   7,8-Dihydrofolate + proton + Nicotinamide adenine dinucleotide phosphate - reduced ⇌ Nicotinamide adenine dinucleotide phosphate + 5,6,7,8-Tetrahydrofolate  (cytoplasm)
   Genes: BN986_RS17405 or BN986_RS12355 or BN986_RS14460 or BN986_RS08700

7. TetrahydrofolateL-glutamate gamma-ligase (ADP-forming), EC 6.3.2.17
   ATP + L-glutamate + 5,6,7,8-Tetrahydrofolate → ADP + proton + hydrogenphosphate + Tetrahydrofolyl-[Glu](2)  (cytoplasm)
   Genes: BN986_RS15420 and BN986_RS15420

8. dihydropteroate synthase, EC 2.5.1.15
   2-Amino-4-hydroxy-6-hydroxymethyl-7,8-dihydropteridine diphosphate + 4-Aminobenzoate → Dihydropteroate + Diphosphate  (cytoplasm)
   Genes: BN986_RS00080

9. Folylpolyglutamate Synthetase (10Fthf), EC 6.3.2.17
   10-Formyltetrahydrofolate + ATP + 4 L-glutamate → 10-formyltetrahydrofolate-[Glu](5) + ADP + 3 Water + proton + hydrogenphosphate  (cytoplasm)
   Genes: BN986_RS15420 and BN986_RS15420

10. alkaline phosphatase (Dihydroneopterin), EC 3.1.3.1
   7,8-dihydroneopterin 3-triphosphate(4-) + 3 Water → Dihydroneopterin + 2 proton + 3 hydrogenphosphate  (cytoplasm)
   Genes: BN986_RS08800 or BN986_RS07135

11. dihydroneopterin aldolase, EC 4.1.2.25
   Dihydroneopterin → 2-Amino-4-hydroxy-6-hydroxymethyl-7,8-dihydropteridine + glycolaldehyde  (cytoplasm)
   Genes: BN986_RS00075

12. 2-amino-4-hydroxy-6-hydroxymethyldihydropteridine diphosphokinase, EC 2.7.6.3
   2-Amino-4-hydroxy-6-hydroxymethyl-7,8-dihydropteridine + ATP → 2-Amino-4-hydroxy-6-hydroxymethyl-7,8-dihydropteridine diphosphate + AMP + proton  (cytoplasm)
   Genes: BN986_RS00070

13. 5-Formethyltetrahydrofolate Cyclo-Ligase, EC 6.3.3.2
   5-formyltetrahydrofolate(2-) + ATP → ADP + 5,10-Methenyltetrahydrofolate + hydrogenphosphate  (cytoplasm)
   Genes: BN986_RS24645

14. Methenyltetrahydrofolate Cyclohydrolase, EC 3.5.4.9
   Water + 5,10-Methenyltetrahydrofolate ⇌ 10-Formyltetrahydrofolate + proton  (cytoplasm)
   Genes: BN986_RS24860 and BN986_RS24860

15. formyltetrahydrofolate deformylase, EC 3.5.1.10
   10-Formyltetrahydrofolate + Water → Formate + proton + 5,6,7,8-Tetrahydrofolate  (cytoplasm)
   Genes: BN986_RS05770

16. Methylenetetrahydrofolate Dehydrogenase (NADP), EC 1.5.1.5
   5,10-Methylenetetrahydrofolate + Nicotinamide adenine dinucleotide phosphate ⇌ 5,10-Methenyltetrahydrofolate + Nicotinamide adenine dinucleotide phosphate - reduced  (cytoplasm)
   Genes: BN986_RS24860 and BN986_RS24860

17. methylenetetrahydrofolate reductase NADPH2, EC 1.5.1.20
   5-Methyltetrahydrofolate + Nicotinamide adenine dinucleotide phosphate ⇌ 2 proton + 5,10-Methylenetetrahydrofolate + Nicotinamide adenine dinucleotide phosphate - reduced  (cytoplasm)

18. GTP 7, 8-8, 9-Dihydrolase, EC 3.5.4.16
   GTP + Water → Formamidopyrimidine nucleoside triphosphate  (cytoplasm)
   Genes: BN986_RS24990

19. Formamidopyrimidine Nucleoside Triphosphate 7, 8-8, 9-Dihydrolase, EC 3.5.4.16
   Formamidopyrimidine nucleoside triphosphate + Water → 2,5-Diaminopyrimidine nucleoside triphosphate + Formate + proton  (cytoplasm)
   Genes: BN986_RS24990

20. GTP 7, 8-8, 9-Dihydrolase, EC 3.5.4.16
   2,5-Diaminopyrimidine nucleoside triphosphate → 2,5-Diamino-6-(5-triphosphoryl-3,4-trihydroxy-2-oxopentyl)- amino-4-oxopyrimidine  (cytoplasm)
   Genes: BN986_RS24990

21. 2-Amino-4-Hydroxy-6- (Erythro-1, 2, 3-Trihydroxypropyl) Dihydropteridine Triphosphate 7, 8-8, 9-Dihydrolase, EC 3.5.4.16
   7,8-dihydroneopterin 3-triphosphate(4-) + Water → 2,5-Diamino-6-(5-triphosphoryl-3,4-trihydroxy-2-oxopentyl)- amino-4-oxopyrimidine  (cytoplasm)
   Genes: BN986_RS24990